Organism: Halobacillus dabanensis. Proteins placed by automatic annotation (unreviewed entries).

Sub-pathway: NH(3) and pyruvate from L-alanine
Step 1 of 1: alanine dehydrogenase (EC 1.4.1.1). Genes: SAMN04487936_10157 (A0A1I3NRK1), SAMN04487936_103266 (A0A1I3T8T9), SAMN04487936_10790 (A0A1I3WTM7)
  L-alanine + NAD(+) + H2O = pyruvate + NH4(+) + NADH + H(+) [RHEA:18405]

Pathway: L-alanine degradation via dehydrogenase pathway (amino-acid degradation) in Halobacillus dabanensis.
